Multi-process regulation > phosphatidylinositol and inositol phosphate system > biosynthesis > phosphatidylinositol kinase activities > phosphatidylinositol 4-kinase activities
Avicennia marina, MapMan bin assignment (PLAZA 5.0)

Identifier: 27.5.1.4.2
Parent bin: Multi-process regulation > phosphatidylinositol and inositol phosphate system > biosynthesis > phosphatidylinositol kinase activities
Child terms with annotated genes: Multi-process regulation > phosphatidylinositol and inositol phosphate system > biosynthesis > phosphatidylinositol kinase activities > phosphatidylinositol 4-kinase activities > phosphatidylinositol 4-kinase (PI4K-alpha) (1); Multi-process regulation > phosphatidylinositol and inositol phosphate system > biosynthesis > phosphatidylinositol kinase activities > phosphatidylinositol 4-kinase activities > phosphatidylinositol 4-kinase (PI4K-beta) (1); Multi-process regulation > phosphatidylinositol and inositol phosphate system > biosynthesis > phosphatidylinositol kinase activities > phosphatidylinositol 4-kinase activities > phosphatidylinositol 4-kinase (PI4K-gamma) (9)

Multi-process regulation > phosphatidylinositol and inositol phosphate system > biosynthesis > phosphatidylinositol kinase activities > phosphatidylinositol 4-kinase activities > phosphatidylinositol 4-kinase (PI4K-alpha) (1):
MSTRG.20096

Multi-process regulation > phosphatidylinositol and inositol phosphate system > biosynthesis > phosphatidylinositol kinase activities > phosphatidylinositol 4-kinase activities > phosphatidylinositol 4-kinase (PI4K-beta) (1):
- MSTRG.2662

Multi-process regulation > phosphatidylinositol and inositol phosphate system > biosynthesis > phosphatidylinositol kinase activities > phosphatidylinositol 4-kinase activities > phosphatidylinositol 4-kinase (PI4K-gamma) (9):
MSTRG.13473 MSTRG.17344 MSTRG.1802 MSTRG.19775 MSTRG.20905 MSTRG.2286 MSTRG.26178 MSTRG.27030 MSTRG.7726
